Organism: Thalassovita mediterranea. Proteins placed by automatic annotation (unreviewed entries).

Member: carnitine 3-dehydrogenase (EC 1.1.1.108). Genes: lcdH_2 (TM5383_03170, A0A0P1GTF2)
  carnitine + NAD(+) = 3-dehydrocarnitine + NADH + H(+) [RHEA:19265]

Pathway: carnitine metabolism (amine and polyamine metabolism) in Thalassovita mediterranea.
